XMP biosynthesis via de novo pathway in Acinetobacter celticus

Class: Purine metabolism. Proteins placed by automatic annotation (unreviewed entries).

Sub-pathway: XMP from IMP
Step 1 of 1: IMP dehydrogenase (EC 1.1.1.205). Genes: guaB (BBP83_02720, A0A1C3D109)
  IMP + NAD(+) + H2O = XMP + NADH + H(+) [RHEA:11708]
